Pentose phosphate pathway in Hesseltinella vesiculosa

Class: Carbohydrate degradation. Proteins placed by automatic annotation (unreviewed entries).

Sub-pathway: D-ribose 5-phosphate from D-ribulose 5-phosphate (non-oxidative stage)
Step 1 of 1: ribose-5-phosphate isomerase (EC 5.3.1.6). Genes: DM01DRAFT_1368518 (A0A1X2G7Z7)
  aldehydo-D-ribose 5-phosphate = D-ribulose 5-phosphate [RHEA:14657]

Sub-pathway: D-glyceraldehyde 3-phosphate and beta-D-fructose 6-phosphate from D-ribose 5-phosphate and D-xylulose 5-phosphate (non-oxidative stage)
Step 2 of 3: transaldolase (EC 2.2.1.2). Genes: DM01DRAFT_1404950 (A0A1X2GQP5)
  D-sedoheptulose 7-phosphate + D-glyceraldehyde 3-phosphate = D-erythrose 4-phosphate + beta-D-fructose 6-phosphate [RHEA:17053]

Sub-pathway: D-ribulose 5-phosphate from D-glucose 6-phosphate (oxidative stage)
Step 1 of 3: glucose-6-phosphate dehydrogenase (NADP(+)) (EC 1.1.1.49); glucose-6-phosphate dehydrogenase [NAD(P)(+)] (EC 1.1.1.363). Genes: DM01DRAFT_1383657 (A0A1X2GH98), DM01DRAFT_1317121 (A0A1X2GST9), DM01DRAFT_1331163 (A0A1X2GYA8)
  D-glucose 6-phosphate + NADP(+) = 6-phospho-D-glucono-1,5-lactone + NADPH + H(+) [RHEA:15841]
Step 2 of 3: 6-phosphogluconolactonase (EC 3.1.1.31). Genes: DM01DRAFT_1403740 (A0A1X2GVH1)
  6-phospho-D-glucono-1,5-lactone + H2O = 6-phospho-D-gluconate + H(+) [RHEA:12556]
Step 3 of 3: phosphogluconate dehydrogenase (NADP(+)-dependent, decarboxylating) (EC 1.1.1.44). Genes: DM01DRAFT_1337494 (A0A1X2GCY4)
  6-phospho-D-gluconate + NADP(+) = D-ribulose 5-phosphate + CO2 + NADPH [RHEA:10116]

Sub-pathway: D-xylulose 5-phosphate from D-ribulose 5-phosphate (non-oxidative stage)
Step 1 of 1: ribulose-phosphate 3-epimerase (EC 5.1.3.1). Genes: DM01DRAFT_1299374 (A0A1X2GTR3)
  D-ribulose 5-phosphate = D-xylulose 5-phosphate [RHEA:13677]
